Organism: Acidiluteibacter ferrifornacis. Proteins placed by automatic annotation (unreviewed entries).

Sub-pathway: CoA from (R)-pantothenate
Step 1 of 5: pantothenate kinase (EC 2.7.1.33). Genes: coaX (GQN54_03565, A0A6N9NEX7)
  (R)-pantothenate + ATP = (R)-4'-phosphopantothenate + ADP + H(+) [RHEA:16373]
Step 3 of 5: phosphopantothenoylcysteine decarboxylase (EC 4.1.1.36); phosphopantothenate--cysteine ligase (CTP) (EC 6.3.2.5). Genes: coaBC (GQN54_13680, A0A6N9NRY2)
  N-[(R)-4-phosphopantothenoyl]-L-cysteine + H(+) = (R)-4'-phosphopantetheine + CO2 [RHEA:16793]
  (R)-4'-phosphopantothenate + L-cysteine + CTP = N-[(R)-4-phosphopantothenoyl]-L-cysteine + CMP + diphosphate + H(+) [RHEA:19397]
Step 4 of 5: pantetheine-phosphate adenylyltransferase (EC 2.7.7.3). Genes: coaD (GQN54_07805, A0A6N9NLA1)
  (R)-4'-phosphopantetheine + ATP + H(+) = 3'-dephospho-CoA + diphosphate [RHEA:19801]
Step 5 of 5: dephospho-CoA kinase (EC 2.7.1.24). Genes: coaE (GQN54_14265, A0A6N9NN49)
  3'-dephospho-CoA + ATP = ADP + CoA + H(+) [RHEA:18245]

Pathway: coenzyme A biosynthesis (cofactor biosynthesis) in Acidiluteibacter ferrifornacis.
